A KEGG organism pathway
Organism: Brevibacterium koreense (Prokaryotes > Bacteria > Actinomycetota > Brevibacterium)
The steps and any description are KEGG's general ones. This genome's genes are matched to them by orthology.

## Reaction sequence 1
1) UMP <=> UDP. ATP + UMP <=> ADP + UDP (R00158, EC 2.7.4.22). Catalysed by uridylate kinase: pyrH (AAFP32_10740).
2) UDP <=> UTP. ATP + UDP <=> ADP + UTP (R00156, EC 2.7.4.6). Catalysed by nucleoside-diphosphate kinase: ndk (AAFP32_07430).
3) UTP => CTP. ATP + UTP + Ammonia <=> ADP + Orthophosphate + CTP (R00571, EC 6.3.4.2). Catalysed by CTP synthase: AAFP32_09925. Alternatively: ATP + UTP + L-Glutamine + H2O <=> ADP + Orthophosphate + CTP + L-Glutamate (R00573, EC 6.3.4.2). Catalysed by CTP synthase: AAFP32_09925.
4) CTP <=> CDP. ATP + CDP <=> ADP + CTP (R00570, EC 2.7.4.6). Catalysed by nucleoside-diphosphate kinase: ndk.

## Reaction sequence 2
1) ADP => dADP. dADP + Thioredoxin disulfide + H2O <=> Thioredoxin + ADP (R02017, EC 1.17.4.1). Catalysed by ribonucleoside-diphosphate reductase alpha chain: nrdE (AAFP32_11850); ribonucleoside-diphosphate reductase beta chain: nrdF (AAFP32_11845).
2) dADP => dATP. ATP + dADP <=> ADP + dATP (R01137, EC 2.7.4.6). Catalysed by nucleoside-diphosphate kinase: ndk.
3) New starting compound: GDP => dGDP. dGDP + Thioredoxin disulfide + H2O <=> GDP + Thioredoxin (R02019, EC 1.17.4.1). Catalysed by ribonucleoside-diphosphate reductase alpha chain: nrdE; ribonucleoside-diphosphate reductase beta chain: nrdF.
4) dGDP => dGTP. ATP + dGDP <=> ADP + dGTP (R01857, EC 2.7.4.6). Catalysed by nucleoside-diphosphate kinase: ndk.
5) New starting compound: CDP => dCDP. dCDP + Thioredoxin disulfide + H2O <=> Thioredoxin + CDP (R02024, EC 1.17.4.1). Catalysed by ribonucleoside-diphosphate reductase alpha chain: nrdE; ribonucleoside-diphosphate reductase beta chain: nrdF.
6) dCDP <=> dCTP. ATP + dCDP <=> ADP + dCTP (R02326, EC 2.7.4.6). Catalysed by nucleoside-diphosphate kinase: ndk.
7) New starting compound: UDP => dUDP. dUDP + Thioredoxin disulfide + H2O <=> Thioredoxin + UDP (R02018, EC 1.17.4.1). Catalysed by ribonucleoside-diphosphate reductase alpha chain: nrdE; ribonucleoside-diphosphate reductase beta chain: nrdF.
8) dUDP <=> dUTP. ATP + dUDP <=> ADP + dUTP (R02331, EC 2.7.4.6). Catalysed by nucleoside-diphosphate kinase: ndk.

## Reaction sequence 3
1) L-Glutamine => Carbamoyl phosphate. 2 ATP + L-Glutamine + HCO3- + H2O <=> 2 ADP + Orthophosphate + L-Glutamate + Carbamoyl phosphate (R00575, EC 6.3.5.5). Catalysed by carbamoyl-phosphate synthase large subunit: carB (AAFP32_08935), AAFP32_15030; carbamoyl-phosphate synthase small subunit: carA (AAFP32_08940).
2) Carbamoyl phosphate => N-Carbamoyl-L-aspartate. Carbamoyl phosphate + L-Aspartate <=> Orthophosphate + N-Carbamoyl-L-aspartate (R01397, EC 2.1.3.2). Catalysed by aspartate carbamoyltransferase catalytic subunit: AAFP32_08955.
3) N-Carbamoyl-L-aspartate <=> (S)-Dihydroorotate. (S)-Dihydroorotate + H2O <=> N-Carbamoyl-L-aspartate (R01993, EC 3.5.2.3). Catalysed by dihydroorotase: AAFP32_08950.
4) (S)-Dihydroorotate <=> Orotate. (S)-Dihydroorotate + Quinone <=> Orotate + Hydroquinone (R01868, EC 1.3.5.2). Catalysed by dihydroorotate dehydrogenase: AAFP32_08035.
5) Orotate + 5-Phospho-alpha-D-ribose 1-diphosphate <=> Orotidine 5'-phosphate. Orotidine 5'-phosphate + Diphosphate <=> Orotate + 5-Phospho-alpha-D-ribose 1-diphosphate (R01870, EC 2.4.2.10). Catalysed by orotate phosphoribosyltransferase: pyrE (AAFP32_15075).
6) Orotidine 5'-phosphate => UMP. Orotidine 5'-phosphate <=> UMP + CO2 (R00965, EC 4.1.1.23). Catalysed by orotidine-5'-phosphate decarboxylase: pyrF (AAFP32_08930).

## Reaction sequence 4 (genes listed for only part of it)
1) UDP => dUDP. Reaction R02018 (nrdE, nrdF), as in step 7 of reaction sequence 2.
2) dUDP <=> dUTP. Reaction R02331 (ndk), as in step 8 of reaction sequence 2.
3) dUTP => dUMP. dUTP + H2O <=> dUMP + Diphosphate (R02100, EC 3.6.1.23). Catalysed by dUTP diphosphatase: dut (AAFP32_09530).
4) dUMP => dTMP. 5,10-Methylenetetrahydrofolate + dUMP + NADPH + H+ <=> Tetrahydrofolate + dTMP + NADP+ (R06613, EC 2.1.1.148). Catalysed by thymidylate synthase (FAD): thyX (AAFP32_11070).
5) dTMP => dTDP. Reaction R02094. No gene is listed for this step.
6) dTDP <=> dTTP. ATP + dTDP <=> ADP + dTTP (R02093, EC 2.7.4.6). Catalysed by nucleoside-diphosphate kinase: ndk.

## Further reactions
- 3-Ureidopropionate => beta-Alanine. 3-Ureidopropionate + H2O <=> beta-Alanine + CO2 + Ammonia (R00905, EC 3.5.1.6). Catalysed by beta-ureidopropionase / N-carbamoyl-L-amino-acid hydrolase: AAFP32_01080, AAFP32_01130, AAFP32_11405, AAFP32_16145.
- (R)-3-Ureidoisobutyrate => (R)-3-Amino-2-methylpropanoate. (R)-3-Ureidoisobutyrate + H2O <=> (R)-3-Amino-2-methylpropanoate + CO2 + Ammonia (R04666, EC 3.5.1.6). Catalysed by beta-ureidopropionase / N-carbamoyl-L-amino-acid hydrolase: AAFP32_01080, AAFP32_01130, AAFP32_11405, AAFP32_16145.
- Uracil => UMP. UMP + Diphosphate <=> Uracil + 5-Phospho-alpha-D-ribose 1-diphosphate (R00966, EC 2.4.2.9). Catalysed by uracil phosphoribosyltransferase: upp (AAFP32_03185); pyrimidine operon attenuation protein / uracil phosphoribosyltransferase: pyrR (AAFP32_08960).
- UMP => Uridine. UMP + H2O <=> Uridine + Orthophosphate (R00963, EC 3.1.3.5). Catalysed by 5'-nucleotidase: AAFP32_03970.
- Uridine => UMP. ATP + Uridine <=> ADP + UMP (R00964, EC 2.7.1.48). Catalysed by uridine kinase: udk (AAFP32_03100).
- Uridine => UMP. UTP + Uridine <=> UDP + UMP (R00967). Catalysed by uridine kinase: udk.
- Uridine => UMP. GTP + Uridine <=> GDP + UMP (R00968, EC 2.7.1.48). Catalysed by uridine kinase: udk.
- Uridine => UMP. ITP + Uridine <=> IDP + UMP (R00970). Catalysed by uridine kinase: udk.
- Uridine => UMP. dGTP + Uridine <=> dGDP + UMP (R01880). Catalysed by uridine kinase: udk.
- Uridine => UMP. dTTP + Uridine <=> dTDP + UMP (R02097). Catalysed by uridine kinase: udk.
- Uridine => UMP. dCTP + Uridine <=> dCDP + UMP (R02327). Catalysed by uridine kinase: udk.
- Uridine => UMP. dUTP + Uridine <=> dUDP + UMP (R02332). Catalysed by uridine kinase: udk.
- dUMP => Deoxyuridine. dUMP + H2O <=> Deoxyuridine + Orthophosphate (R02102, EC 3.1.3.5). Catalysed by 5'-nucleotidase: AAFP32_03970.
- Deoxyuridine => dUMP. ATP + Deoxyuridine <=> ADP + dUMP (R02099, EC 2.7.1.21). Catalysed by thymidine kinase: AAFP32_06475, AAFP32_06755.
- Deoxyuridine <=> Uracil. Deoxyuridine + Orthophosphate <=> Uracil + 2-Deoxy-D-ribose 1-phosphate (R02484, EC 2.4.2.4). Catalysed by thymidine phosphorylase: AAFP32_12175.
- dTMP => Thymidine. dTMP + H2O <=> Thymidine + Orthophosphate (R01569, EC 3.1.3.5). Catalysed by 5'-nucleotidase: AAFP32_03970.
- Thymidine => dTMP. ATP + Thymidine <=> ADP + dTMP (R01567, EC 2.7.1.21). Catalysed by thymidine kinase: AAFP32_06475, AAFP32_06755.
- Thymidine <=> Thymine + 2-Deoxy-D-ribose 1-phosphate. Thymidine + Orthophosphate <=> Thymine + 2-Deoxy-D-ribose 1-phosphate (R01570, EC 2.4.2.4). Catalysed by thymidine phosphorylase: AAFP32_12175.
- dTTP => dTMP. dTTP + H2O <=> dTMP + Diphosphate (R11323, EC 3.6.1.-). Catalysed by nucleoside triphosphate pyrophosphatase: AAFP32_06200.
- UTP => UMP. UTP + H2O <=> UMP + Diphosphate (R00662, EC 3.6.1.-). Catalysed by nucleoside triphosphate pyrophosphatase: AAFP32_06200.
- UTP => 3',5'-Cyclic UMP. UTP <=> 3',5'-Cyclic UMP + Diphosphate (R12998, EC 4.6.1.26). Catalysed by uridylate cyclase: AAFP32_03960.
- CTP => CMP. CTP + H2O <=> CMP + Diphosphate (R00515, EC 3.6.1.-). Catalysed by nucleoside triphosphate pyrophosphatase: AAFP32_06200.
- Cytidine => CMP. ATP + Cytidine <=> ADP + CMP (R00513, EC 2.7.1.48). Catalysed by uridine kinase: udk.
- CMP => Cytidine. CMP + H2O <=> Cytidine + Orthophosphate (R00511, EC 3.1.3.5). Catalysed by 5'-nucleotidase: AAFP32_03970.
- Cytidine => CMP. UTP + Cytidine <=> UDP + CMP (R00516). Catalysed by uridine kinase: udk.
- CMP <=> CDP. ATP + CMP <=> ADP + CDP (R00512, EC 2.7.4.25). Catalysed by CMP/dCMP kinase: cmk (AAFP32_09885).
- dCMP => Deoxycytidine. dCMP + H2O <=> Deoxycytidine + Orthophosphate (R01664, EC 3.1.3.5). Catalysed by 5'-nucleotidase: AAFP32_03970.
- dCMP <=> dCDP. ATP + dCMP <=> ADP + dCDP (R01665, EC 2.7.4.25). Catalysed by CMP/dCMP kinase: cmk.
- 2'-Deoxy-5-hydroxymethylcytidine-5'-diphosphate => 2'-Deoxy-5-hydroxymethylcytidine-5'-triphosphate. 2'-Deoxy-5-hydroxymethylcytidine-5'-diphosphate + ATP <=> 2'-Deoxy-5-hydroxymethylcytidine-5'-triphosphate + ADP (R00139, EC 2.7.4.6). Catalysed by nucleoside-diphosphate kinase: ndk.
- Deoxycytidine => Deoxyuridine. Deoxycytidine + H2O <=> Deoxyuridine + Ammonia (R02485, EC 3.5.4.5). Catalysed by cytidine deaminase: AAFP32_12180.
- dCTP => dUTP. dCTP + H2O <=> dUTP + Ammonia (R02325, EC 3.5.4.13). Catalysed by dCTP deaminase: dcd (AAFP32_15530).
- Cytidine => CMP. GTP + Cytidine <=> GDP + CMP (R00517, EC 2.7.1.48). Catalysed by uridine kinase: udk.
- Cytidine => CMP. dATP + Cytidine <=> dADP + CMP (R01548). Catalysed by uridine kinase: udk.
- Cytidine => Uridine. Cytidine + H2O <=> Uridine + Ammonia (R01878, EC 3.5.4.5). Catalysed by cytidine deaminase: AAFP32_12180.
- Cytidine => CMP. dGTP + Cytidine <=> dGDP + CMP (R02091). Catalysed by uridine kinase: udk.
- Cytidine => CMP. dCTP + Cytidine <=> dCDP + CMP (R02371). Catalysed by uridine kinase: udk.
- Cytidine => CMP. dUTP + Cytidine <=> dUDP + CMP (R02372). Catalysed by uridine kinase: udk.

The pathway described above: Pyrimidine metabolism - Brevibacterium koreense
KEGG pathway bkr00240
Class: Metabolism > Nucleotide metabolism

## Modules complete in this genome
- Pyrimidine ribonucleotide biosynthesis, UMP => UDP/UTP,CDP/CTP (M00052)
- Deoxyribonucleotide biosynthesis, ADP/GDP/CDP/UDP => dATP/dGTP/dCTP/dUTP (M00053)
